Glycerophospholipid metabolism in Kluyveromyces lactis (part 5 of 8)
Subsystem of ecModel_batch_curated (Yeast-Species-GEMs, ec_Kluyveromyces_lactis_GEM), a genome-scale metabolic model of Kluyveromyces lactis. It holds 907 reactions and 39 genes.

487. MLCL (1-18:1, 2-16:1, 4-16:1):PC (1-18:0, 2-18:1) acyltransferase, mitochondrial membrane (r_2770), EC 2.3.1.23
   monolysocardiolipin (1-18:1, 2-16:1, 4-16:1) + phosphatidylcholine (1-18:0, 2-18:1) → cardiolipin (1-18:1, 2-16:1, 3-18:1, 4-16:1) + 1-acylglycerophosphocholine (18:0)  (mitochondrial membrane)
   Genes: TAZ1

488. MLCL (1-18:1, 2-16:1, 4-16:1):PC (1-18:0, 2-18:1) acyltransferase, mitochondrial membrane (reversible) (r_2770_REV), EC 2.3.1.23
   cardiolipin (1-18:1, 2-16:1, 3-18:1, 4-16:1) + 1-acylglycerophosphocholine (18:0) → monolysocardiolipin (1-18:1, 2-16:1, 4-16:1) + phosphatidylcholine (1-18:0, 2-18:1)  (mitochondrial membrane)
   Genes: TAZ1

489. MLCL (1-18:1, 2-16:1, 4-16:1):PC (1-18:1, 2-18:1) acyltransferase, mitochondrial membrane (r_2771), EC 2.3.1.23
   monolysocardiolipin (1-18:1, 2-16:1, 4-16:1) + phosphatidylcholine (1-18:1, 2-18:1) → cardiolipin (1-18:1, 2-16:1, 3-18:1, 4-16:1) + 1-acylglycerophosphocholine (18:1)  (mitochondrial membrane)
   Genes: TAZ1

490. MLCL (1-18:1, 2-16:1, 4-16:1):PC (1-18:1, 2-18:1) acyltransferase, mitochondrial membrane (reversible) (r_2771_REV), EC 2.3.1.23
   cardiolipin (1-18:1, 2-16:1, 3-18:1, 4-16:1) + 1-acylglycerophosphocholine (18:1) → monolysocardiolipin (1-18:1, 2-16:1, 4-16:1) + phosphatidylcholine (1-18:1, 2-18:1)  (mitochondrial membrane)
   Genes: TAZ1

491. MLCL (2-16:1, 3-18:0, 4-16:1):PC (1-18:1, 2-18:1) acyltransferase, mitochondrial membrane (r_2643), EC 2.3.1.23
   monolysocardiolipin (2-16:1, 3-18:0, 4-16:1) + phosphatidylcholine (1-18:1, 2-18:1) → cardiolipin (1-18:1, 2-16:1, 3-18:0, 4-16:1) + 1-acylglycerophosphocholine (18:1)  (mitochondrial membrane)
   Genes: TAZ1

492. CL (1-18:1, 2-16:1, 3-18:0, 4-16:1) phospholipase (3-position), mitochondrial membrane (r_2612), EC 3.5.1.-
   H2O + cardiolipin (1-18:1, 2-16:1, 3-18:0, 4-16:1) → H+ + stearate + monolysocardiolipin (1-18:1, 2-16:1, 4-16:1)  (mitochondrial membrane)
   Genes: CLD1

493. MLCL (2-16:1, 3-18:0, 4-16:1):PC (1-16:0, 2-18:1) acyltransferase, mitochondrial membrane (reversible) (r_2640_REV), EC 2.3.1.23
   cardiolipin (1-18:1, 2-16:1, 3-18:0, 4-16:1) + 1-acylglycerophosphocholine (16:0) → monolysocardiolipin (2-16:1, 3-18:0, 4-16:1) + phosphatidylcholine (1-16:0, 2-18:1)  (mitochondrial membrane)
   Genes: TAZ1

494. MLCL (2-16:1, 3-18:0, 4-16:1):PC (1-16:0, 2-16:1) acyltransferase, mitochondrial membrane (r_2636), EC 2.3.1.23
   monolysocardiolipin (2-16:1, 3-18:0, 4-16:1) + phosphatidylcholine (1-16:0, 2-16:1) → cardiolipin (1-16:1, 2-16:1, 3-18:0, 4-16:1) + 1-acylglycerophosphocholine (16:0)  (mitochondrial membrane)
   Genes: TAZ1

495. CL (1-16:1, 2-16:1, 3-18:0, 4-16:1) phospholipase (3-position), mitochondrial membrane (r_2606), EC 3.5.1.-
   H2O + cardiolipin (1-16:1, 2-16:1, 3-18:0, 4-16:1) → H+ + stearate + monolysocardiolipin (1-16:1, 2-16:1, 4-16:1)  (mitochondrial membrane)
   Genes: CLD1

496. MLCL (2-16:1, 3-18:0, 4-16:1):PC (1-16:0, 2-16:1) acyltransferase, mitochondrial membrane (reversible) (r_2636_REV), EC 2.3.1.23
   cardiolipin (1-16:1, 2-16:1, 3-18:0, 4-16:1) + 1-acylglycerophosphocholine (16:0) → monolysocardiolipin (2-16:1, 3-18:0, 4-16:1) + phosphatidylcholine (1-16:0, 2-16:1)  (mitochondrial membrane)
   Genes: TAZ1

497. MLCL (2-16:1, 3-18:0, 4-16:1):PC (1-16:1, 2-16:1) acyltransferase, mitochondrial membrane (r_2637), EC 2.3.1.23
   monolysocardiolipin (2-16:1, 3-18:0, 4-16:1) + phosphatidylcholine (1-16:1, 2-16:1) → cardiolipin (1-16:1, 2-16:1, 3-18:0, 4-16:1) + 1-acylglycerophosphocholine (16:1)  (mitochondrial membrane)
   Genes: TAZ1

498. MLCL (2-16:1, 3-18:0, 4-16:1):PC (1-16:1, 2-16:1) acyltransferase, mitochondrial membrane (reversible) (r_2637_REV), EC 2.3.1.23
   cardiolipin (1-16:1, 2-16:1, 3-18:0, 4-16:1) + 1-acylglycerophosphocholine (16:1) → monolysocardiolipin (2-16:1, 3-18:0, 4-16:1) + phosphatidylcholine (1-16:1, 2-16:1)  (mitochondrial membrane)
   Genes: TAZ1

499. MLCL (2-16:1, 3-18:0, 4-16:1):PC (1-18:0, 2-16:1) acyltransferase, mitochondrial membrane (r_2638), EC 2.3.1.23
   monolysocardiolipin (2-16:1, 3-18:0, 4-16:1) + phosphatidylcholine (1-18:0, 2-16:1) → cardiolipin (1-16:1, 2-16:1, 3-18:0, 4-16:1) + 1-acylglycerophosphocholine (18:0)  (mitochondrial membrane)
   Genes: TAZ1

500. MLCL (2-16:1, 3-18:0, 4-16:1):PC (1-18:0, 2-16:1) acyltransferase, mitochondrial membrane (reversible) (r_2638_REV), EC 2.3.1.23
   cardiolipin (1-16:1, 2-16:1, 3-18:0, 4-16:1) + 1-acylglycerophosphocholine (18:0) → monolysocardiolipin (2-16:1, 3-18:0, 4-16:1) + phosphatidylcholine (1-18:0, 2-16:1)  (mitochondrial membrane)
   Genes: TAZ1

501. MLCL (2-16:1, 3-18:0, 4-16:1):PC (1-18:1, 2-16:1) acyltransferase, mitochondrial membrane (r_2639), EC 2.3.1.23
   monolysocardiolipin (2-16:1, 3-18:0, 4-16:1) + phosphatidylcholine (1-18:1, 2-16:1) → cardiolipin (1-16:1, 2-16:1, 3-18:0, 4-16:1) + 1-acylglycerophosphocholine (18:1)  (mitochondrial membrane)
   Genes: TAZ1

502. MLCL (2-16:1, 3-18:0, 4-16:1):PC (1-18:1, 2-16:1) acyltransferase, mitochondrial membrane (reversible) (r_2639_REV), EC 2.3.1.23
   cardiolipin (1-16:1, 2-16:1, 3-18:0, 4-16:1) + 1-acylglycerophosphocholine (18:1) → monolysocardiolipin (2-16:1, 3-18:0, 4-16:1) + phosphatidylcholine (1-18:1, 2-16:1)  (mitochondrial membrane)
   Genes: TAZ1

503. MLCL (2-16:1, 3-18:0, 4-16:1):PC (1-16:0, 2-18:1) acyltransferase, mitochondrial membrane (r_2640), EC 2.3.1.23
   monolysocardiolipin (2-16:1, 3-18:0, 4-16:1) + phosphatidylcholine (1-16:0, 2-18:1) → cardiolipin (1-18:1, 2-16:1, 3-18:0, 4-16:1) + 1-acylglycerophosphocholine (16:0)  (mitochondrial membrane)
   Genes: TAZ1

504. MLCL (2-16:1, 3-18:0, 4-16:1):PC (1-16:1, 2-18:1) acyltransferase, mitochondrial membrane (reversible) (r_2641_REV), EC 2.3.1.23
   cardiolipin (1-18:1, 2-16:1, 3-18:0, 4-16:1) + 1-acylglycerophosphocholine (16:1) → monolysocardiolipin (2-16:1, 3-18:0, 4-16:1) + phosphatidylcholine (1-16:1, 2-18:1)  (mitochondrial membrane)
   Genes: TAZ1

505. MLCL (2-16:1, 3-18:0, 4-16:1):PC (1-16:1, 2-18:1) acyltransferase, mitochondrial membrane (r_2641), EC 2.3.1.23
   monolysocardiolipin (2-16:1, 3-18:0, 4-16:1) + phosphatidylcholine (1-16:1, 2-18:1) → cardiolipin (1-18:1, 2-16:1, 3-18:0, 4-16:1) + 1-acylglycerophosphocholine (16:1)  (mitochondrial membrane)
   Genes: TAZ1

506. MLCL (2-16:1, 3-18:0, 4-16:1):PC (1-18:0, 2-18:1) acyltransferase, mitochondrial membrane (reversible) (r_2642_REV), EC 2.3.1.23
   cardiolipin (1-18:1, 2-16:1, 3-18:0, 4-16:1) + 1-acylglycerophosphocholine (18:0) → monolysocardiolipin (2-16:1, 3-18:0, 4-16:1) + phosphatidylcholine (1-18:0, 2-18:1)  (mitochondrial membrane)
   Genes: TAZ1

507. MLCL (2-16:1, 3-18:0, 4-16:1):PC (1-18:0, 2-18:1) acyltransferase, mitochondrial membrane (r_2642), EC 2.3.1.23
   monolysocardiolipin (2-16:1, 3-18:0, 4-16:1) + phosphatidylcholine (1-18:0, 2-18:1) → cardiolipin (1-18:1, 2-16:1, 3-18:0, 4-16:1) + 1-acylglycerophosphocholine (18:0)  (mitochondrial membrane)
   Genes: TAZ1

508. MLCL (2-16:1, 3-18:0, 4-16:1):PC (1-18:1, 2-18:1) acyltransferase, mitochondrial membrane (reversible) (r_2643_REV), EC 2.3.1.23
   cardiolipin (1-18:1, 2-16:1, 3-18:0, 4-16:1) + 1-acylglycerophosphocholine (18:1) → monolysocardiolipin (2-16:1, 3-18:0, 4-16:1) + phosphatidylcholine (1-18:1, 2-18:1)  (mitochondrial membrane)
   Genes: TAZ1

509. MLCL (2-16:1, 3-16:0, 4-18:1):PC (1-18:1, 2-18:1) acyltransferase, mitochondrial membrane (r_2659), EC 2.3.1.23
   monolysocardiolipin (2-16:1, 3-16:0, 4-18:1) + phosphatidylcholine (1-18:1, 2-18:1) → cardiolipin (1-18:1, 2-16:1, 3-16:0, 4-18:1) + 1-acylglycerophosphocholine (18:1)  (mitochondrial membrane)
   Genes: TAZ1

510. CL (1-18:1, 2-16:1, 3-16:0, 4-18:1) phospholipase (3-position), mitochondrial membrane (r_2613), EC 3.5.1.-
   H2O + cardiolipin (1-18:1, 2-16:1, 3-16:0, 4-18:1) → H+ + palmitate + monolysocardiolipin (1-18:1, 2-16:1, 4-18:1)  (mitochondrial membrane)
   Genes: CLD1

511. MLCL (1-18:1, 2-16:1, 4-18:1):PC (1-16:0, 2-16:1) acyltransferase, mitochondrial membrane (r_2772), EC 2.3.1.23
   monolysocardiolipin (1-18:1, 2-16:1, 4-18:1) + phosphatidylcholine (1-16:0, 2-16:1) → cardiolipin (1-18:1, 2-16:1, 3-16:1, 4-18:1) + 1-acylglycerophosphocholine (16:0)  (mitochondrial membrane)
   Genes: TAZ1

512. MLCL (2-16:1, 3-16:1, 4-18:1):PC (1-16:0, 2-18:1) acyltransferase, mitochondrial membrane (reversible) (r_2664_REV), EC 2.3.1.23
   cardiolipin (1-18:1, 2-16:1, 3-16:1, 4-18:1) + 1-acylglycerophosphocholine (16:0) → monolysocardiolipin (2-16:1, 3-16:1, 4-18:1) + phosphatidylcholine (1-16:0, 2-18:1)  (mitochondrial membrane)
   Genes: TAZ1

513. MLCL (2-16:1, 3-16:1, 4-18:1):PC (1-16:0, 2-16:1) acyltransferase, mitochondrial membrane (r_2660), EC 2.3.1.23
   monolysocardiolipin (2-16:1, 3-16:1, 4-18:1) + phosphatidylcholine (1-16:0, 2-16:1) → cardiolipin (1-16:1, 2-16:1, 3-16:1, 4-18:1) + 1-acylglycerophosphocholine (16:0)  (mitochondrial membrane)
   Genes: TAZ1

514. MLCL (2-16:1, 3-16:1, 4-18:1):PC (1-16:0, 2-16:1) acyltransferase, mitochondrial membrane (reversible) (r_2660_REV), EC 2.3.1.23
   cardiolipin (1-16:1, 2-16:1, 3-16:1, 4-18:1) + 1-acylglycerophosphocholine (16:0) → monolysocardiolipin (2-16:1, 3-16:1, 4-18:1) + phosphatidylcholine (1-16:0, 2-16:1)  (mitochondrial membrane)
   Genes: TAZ1

515. MLCL (2-16:1, 3-16:1, 4-18:1):PC (1-16:1, 2-16:1) acyltransferase, mitochondrial membrane (r_2661), EC 2.3.1.23
   monolysocardiolipin (2-16:1, 3-16:1, 4-18:1) + phosphatidylcholine (1-16:1, 2-16:1) → cardiolipin (1-16:1, 2-16:1, 3-16:1, 4-18:1) + 1-acylglycerophosphocholine (16:1)  (mitochondrial membrane)
   Genes: TAZ1

516. MLCL (2-16:1, 3-16:1, 4-18:1):PC (1-16:1, 2-16:1) acyltransferase, mitochondrial membrane (reversible) (r_2661_REV), EC 2.3.1.23
   cardiolipin (1-16:1, 2-16:1, 3-16:1, 4-18:1) + 1-acylglycerophosphocholine (16:1) → monolysocardiolipin (2-16:1, 3-16:1, 4-18:1) + phosphatidylcholine (1-16:1, 2-16:1)  (mitochondrial membrane)
   Genes: TAZ1

517. MLCL (2-16:1, 3-16:1, 4-18:1):PC (1-18:0, 2-16:1) acyltransferase, mitochondrial membrane (r_2662), EC 2.3.1.23
   monolysocardiolipin (2-16:1, 3-16:1, 4-18:1) + phosphatidylcholine (1-18:0, 2-16:1) → cardiolipin (1-16:1, 2-16:1, 3-16:1, 4-18:1) + 1-acylglycerophosphocholine (18:0)  (mitochondrial membrane)
   Genes: TAZ1

518. MLCL (2-16:1, 3-16:1, 4-18:1):PC (1-18:0, 2-16:1) acyltransferase, mitochondrial membrane (reversible) (r_2662_REV), EC 2.3.1.23
   cardiolipin (1-16:1, 2-16:1, 3-16:1, 4-18:1) + 1-acylglycerophosphocholine (18:0) → monolysocardiolipin (2-16:1, 3-16:1, 4-18:1) + phosphatidylcholine (1-18:0, 2-16:1)  (mitochondrial membrane)
   Genes: TAZ1

519. MLCL (2-16:1, 3-16:1, 4-18:1):PC (1-18:1, 2-16:1) acyltransferase, mitochondrial membrane (r_2663), EC 2.3.1.23
   monolysocardiolipin (2-16:1, 3-16:1, 4-18:1) + phosphatidylcholine (1-18:1, 2-16:1) → cardiolipin (1-16:1, 2-16:1, 3-16:1, 4-18:1) + 1-acylglycerophosphocholine (18:1)  (mitochondrial membrane)
   Genes: TAZ1

520. MLCL (2-16:1, 3-16:1, 4-18:1):PC (1-18:1, 2-16:1) acyltransferase, mitochondrial membrane (reversible) (r_2663_REV), EC 2.3.1.23
   cardiolipin (1-16:1, 2-16:1, 3-16:1, 4-18:1) + 1-acylglycerophosphocholine (18:1) → monolysocardiolipin (2-16:1, 3-16:1, 4-18:1) + phosphatidylcholine (1-18:1, 2-16:1)  (mitochondrial membrane)
   Genes: TAZ1

521. MLCL (2-16:1, 3-16:1, 4-18:1):PC (1-16:0, 2-18:1) acyltransferase, mitochondrial membrane (r_2664), EC 2.3.1.23
   monolysocardiolipin (2-16:1, 3-16:1, 4-18:1) + phosphatidylcholine (1-16:0, 2-18:1) → cardiolipin (1-18:1, 2-16:1, 3-16:1, 4-18:1) + 1-acylglycerophosphocholine (16:0)  (mitochondrial membrane)
   Genes: TAZ1

522. MLCL (2-16:1, 3-16:1, 4-18:1):PC (1-16:1, 2-18:1) acyltransferase, mitochondrial membrane (reversible) (r_2665_REV), EC 2.3.1.23
   cardiolipin (1-18:1, 2-16:1, 3-16:1, 4-18:1) + 1-acylglycerophosphocholine (16:1) → monolysocardiolipin (2-16:1, 3-16:1, 4-18:1) + phosphatidylcholine (1-16:1, 2-18:1)  (mitochondrial membrane)
   Genes: TAZ1

523. MLCL (2-16:1, 3-16:1, 4-18:1):PC (1-16:1, 2-18:1) acyltransferase, mitochondrial membrane (r_2665), EC 2.3.1.23
   monolysocardiolipin (2-16:1, 3-16:1, 4-18:1) + phosphatidylcholine (1-16:1, 2-18:1) → cardiolipin (1-18:1, 2-16:1, 3-16:1, 4-18:1) + 1-acylglycerophosphocholine (16:1)  (mitochondrial membrane)
   Genes: TAZ1

524. MLCL (2-16:1, 3-16:1, 4-18:1):PC (1-18:0, 2-18:1) acyltransferase, mitochondrial membrane (reversible) (r_2666_REV), EC 2.3.1.23
   cardiolipin (1-18:1, 2-16:1, 3-16:1, 4-18:1) + 1-acylglycerophosphocholine (18:0) → monolysocardiolipin (2-16:1, 3-16:1, 4-18:1) + phosphatidylcholine (1-18:0, 2-18:1)  (mitochondrial membrane)
   Genes: TAZ1

525. MLCL (2-16:1, 3-16:1, 4-18:1):PC (1-18:0, 2-18:1) acyltransferase, mitochondrial membrane (r_2666), EC 2.3.1.23
   monolysocardiolipin (2-16:1, 3-16:1, 4-18:1) + phosphatidylcholine (1-18:0, 2-18:1) → cardiolipin (1-18:1, 2-16:1, 3-16:1, 4-18:1) + 1-acylglycerophosphocholine (18:0)  (mitochondrial membrane)
   Genes: TAZ1

526. MLCL (2-16:1, 3-16:1, 4-18:1):PC (1-18:1, 2-18:1) acyltransferase, mitochondrial membrane (reversible) (r_2667_REV), EC 2.3.1.23
   cardiolipin (1-18:1, 2-16:1, 3-16:1, 4-18:1) + 1-acylglycerophosphocholine (18:1) → monolysocardiolipin (2-16:1, 3-16:1, 4-18:1) + phosphatidylcholine (1-18:1, 2-18:1)  (mitochondrial membrane)
   Genes: TAZ1

527. MLCL (2-16:1, 3-16:1, 4-18:1):PC (1-18:1, 2-18:1) acyltransferase, mitochondrial membrane (r_2667), EC 2.3.1.23
   monolysocardiolipin (2-16:1, 3-16:1, 4-18:1) + phosphatidylcholine (1-18:1, 2-18:1) → cardiolipin (1-18:1, 2-16:1, 3-16:1, 4-18:1) + 1-acylglycerophosphocholine (18:1)  (mitochondrial membrane)
   Genes: TAZ1

528. MLCL (1-18:1, 2-16:1, 4-18:1):PC (1-16:0, 2-16:1) acyltransferase, mitochondrial membrane (reversible) (r_2772_REV), EC 2.3.1.23
   cardiolipin (1-18:1, 2-16:1, 3-16:1, 4-18:1) + 1-acylglycerophosphocholine (16:0) → monolysocardiolipin (1-18:1, 2-16:1, 4-18:1) + phosphatidylcholine (1-16:0, 2-16:1)  (mitochondrial membrane)
   Genes: TAZ1

529. MLCL (1-18:1, 2-16:1, 4-18:1):PC (1-16:1, 2-16:1) acyltransferase, mitochondrial membrane (r_2773), EC 2.3.1.23
   monolysocardiolipin (1-18:1, 2-16:1, 4-18:1) + phosphatidylcholine (1-16:1, 2-16:1) → cardiolipin (1-18:1, 2-16:1, 3-16:1, 4-18:1) + 1-acylglycerophosphocholine (16:1)  (mitochondrial membrane)
   Genes: TAZ1

530. MLCL (1-18:1, 2-16:1, 4-18:1):PC (1-16:1, 2-16:1) acyltransferase, mitochondrial membrane (reversible) (r_2773_REV), EC 2.3.1.23
   cardiolipin (1-18:1, 2-16:1, 3-16:1, 4-18:1) + 1-acylglycerophosphocholine (16:1) → monolysocardiolipin (1-18:1, 2-16:1, 4-18:1) + phosphatidylcholine (1-16:1, 2-16:1)  (mitochondrial membrane)
   Genes: TAZ1

531. MLCL (1-18:1, 2-16:1, 4-18:1):PC (1-18:0, 2-16:1) acyltransferase, mitochondrial membrane (r_2774), EC 2.3.1.23
   monolysocardiolipin (1-18:1, 2-16:1, 4-18:1) + phosphatidylcholine (1-18:0, 2-16:1) → cardiolipin (1-18:1, 2-16:1, 3-16:1, 4-18:1) + 1-acylglycerophosphocholine (18:0)  (mitochondrial membrane)
   Genes: TAZ1

532. MLCL (1-18:1, 2-16:1, 4-18:1):PC (1-18:0, 2-16:1) acyltransferase, mitochondrial membrane (reversible) (r_2774_REV), EC 2.3.1.23
   cardiolipin (1-18:1, 2-16:1, 3-16:1, 4-18:1) + 1-acylglycerophosphocholine (18:0) → monolysocardiolipin (1-18:1, 2-16:1, 4-18:1) + phosphatidylcholine (1-18:0, 2-16:1)  (mitochondrial membrane)
   Genes: TAZ1

533. MLCL (1-18:1, 2-16:1, 4-18:1):PC (1-18:1, 2-16:1) acyltransferase, mitochondrial membrane (r_2775), EC 2.3.1.23
   monolysocardiolipin (1-18:1, 2-16:1, 4-18:1) + phosphatidylcholine (1-18:1, 2-16:1) → cardiolipin (1-18:1, 2-16:1, 3-16:1, 4-18:1) + 1-acylglycerophosphocholine (18:1)  (mitochondrial membrane)
   Genes: TAZ1

534. MLCL (1-18:1, 2-16:1, 4-18:1):PC (1-18:1, 2-16:1) acyltransferase, mitochondrial membrane (reversible) (r_2775_REV), EC 2.3.1.23
   cardiolipin (1-18:1, 2-16:1, 3-16:1, 4-18:1) + 1-acylglycerophosphocholine (18:1) → monolysocardiolipin (1-18:1, 2-16:1, 4-18:1) + phosphatidylcholine (1-18:1, 2-16:1)  (mitochondrial membrane)
   Genes: TAZ1

535. MLCL (1-18:1, 2-16:1, 4-18:1):PC (1-16:0, 2-18:1) acyltransferase, mitochondrial membrane (r_2776), EC 2.3.1.23
   monolysocardiolipin (1-18:1, 2-16:1, 4-18:1) + phosphatidylcholine (1-16:0, 2-18:1) → 1-acylglycerophosphocholine (16:0) + cardiolipin (1-18:1, 2-16:1, 3-18:1, 4-18:1)  (mitochondrial membrane)
   Genes: TAZ1

536. MLCL (2-16:1, 3-16:0, 4-16:1):PC (1-16:0, 2-16:1) acyltransferase, mitochondrial membrane (reversible) (r_2620_REV), EC 2.3.1.23
   cardiolipin (1-16:1, 2-16:1, 3-16:0, 4-16:1) + 1-acylglycerophosphocholine (16:0) → monolysocardiolipin (2-16:1, 3-16:0, 4-16:1) + phosphatidylcholine (1-16:0, 2-16:1)  (mitochondrial membrane)
   Genes: TAZ1

537. MLCL (2-16:1, 3-16:0, 4-16:1):PC (1-16:1, 2-16:1) acyltransferase, mitochondrial membrane (r_2621), EC 2.3.1.23
   monolysocardiolipin (2-16:1, 3-16:0, 4-16:1) + phosphatidylcholine (1-16:1, 2-16:1) → cardiolipin (1-16:1, 2-16:1, 3-16:0, 4-16:1) + 1-acylglycerophosphocholine (16:1)  (mitochondrial membrane)
   Genes: TAZ1

538. MLCL (2-16:1, 3-16:0, 4-16:1):PC (1-16:1, 2-16:1) acyltransferase, mitochondrial membrane (reversible) (r_2621_REV), EC 2.3.1.23
   cardiolipin (1-16:1, 2-16:1, 3-16:0, 4-16:1) + 1-acylglycerophosphocholine (16:1) → monolysocardiolipin (2-16:1, 3-16:0, 4-16:1) + phosphatidylcholine (1-16:1, 2-16:1)  (mitochondrial membrane)
   Genes: TAZ1

539. MLCL (2-16:1, 3-16:0, 4-16:1):PC (1-18:0, 2-16:1) acyltransferase, mitochondrial membrane (r_2622), EC 2.3.1.23
   monolysocardiolipin (2-16:1, 3-16:0, 4-16:1) + phosphatidylcholine (1-18:0, 2-16:1) → cardiolipin (1-16:1, 2-16:1, 3-16:0, 4-16:1) + 1-acylglycerophosphocholine (18:0)  (mitochondrial membrane)
   Genes: TAZ1

540. MLCL (2-16:1, 3-16:0, 4-16:1):PC (1-18:0, 2-16:1) acyltransferase, mitochondrial membrane (reversible) (r_2622_REV), EC 2.3.1.23
   cardiolipin (1-16:1, 2-16:1, 3-16:0, 4-16:1) + 1-acylglycerophosphocholine (18:0) → monolysocardiolipin (2-16:1, 3-16:0, 4-16:1) + phosphatidylcholine (1-18:0, 2-16:1)  (mitochondrial membrane)
   Genes: TAZ1

541. MLCL (2-16:1, 3-16:0, 4-16:1):PC (1-18:1, 2-16:1) acyltransferase, mitochondrial membrane (r_2623), EC 2.3.1.23
   monolysocardiolipin (2-16:1, 3-16:0, 4-16:1) + phosphatidylcholine (1-18:1, 2-16:1) → cardiolipin (1-16:1, 2-16:1, 3-16:0, 4-16:1) + 1-acylglycerophosphocholine (18:1)  (mitochondrial membrane)
   Genes: TAZ1

542. MLCL (2-16:1, 3-16:0, 4-16:1):PC (1-18:1, 2-16:1) acyltransferase, mitochondrial membrane (reversible) (r_2623_REV), EC 2.3.1.23
   cardiolipin (1-16:1, 2-16:1, 3-16:0, 4-16:1) + 1-acylglycerophosphocholine (18:1) → monolysocardiolipin (2-16:1, 3-16:0, 4-16:1) + phosphatidylcholine (1-18:1, 2-16:1)  (mitochondrial membrane)
   Genes: TAZ1

543. MLCL (2-16:1, 3-16:0, 4-16:1):PC (1-16:0, 2-18:1) acyltransferase, mitochondrial membrane (r_2624), EC 2.3.1.23
   monolysocardiolipin (2-16:1, 3-16:0, 4-16:1) + phosphatidylcholine (1-16:0, 2-18:1) → cardiolipin (1-18:1, 2-16:1, 3-16:0, 4-16:1) + 1-acylglycerophosphocholine (16:0)  (mitochondrial membrane)
   Genes: TAZ1

544. MLCL (2-16:1, 3-16:0, 4-16:1):PC (1-16:0, 2-18:1) acyltransferase, mitochondrial membrane (reversible) (r_2624_REV), EC 2.3.1.23
   cardiolipin (1-18:1, 2-16:1, 3-16:0, 4-16:1) + 1-acylglycerophosphocholine (16:0) → monolysocardiolipin (2-16:1, 3-16:0, 4-16:1) + phosphatidylcholine (1-16:0, 2-18:1)  (mitochondrial membrane)
   Genes: TAZ1

545. MLCL (2-16:1, 3-16:0, 4-16:1):PC (1-16:1, 2-18:1) acyltransferase, mitochondrial membrane (r_2625), EC 2.3.1.23
   monolysocardiolipin (2-16:1, 3-16:0, 4-16:1) + phosphatidylcholine (1-16:1, 2-18:1) → cardiolipin (1-18:1, 2-16:1, 3-16:0, 4-16:1) + 1-acylglycerophosphocholine (16:1)  (mitochondrial membrane)
   Genes: TAZ1

546. MLCL (2-16:1, 3-16:0, 4-16:1):PC (1-16:1, 2-18:1) acyltransferase, mitochondrial membrane (reversible) (r_2625_REV), EC 2.3.1.23
   cardiolipin (1-18:1, 2-16:1, 3-16:0, 4-16:1) + 1-acylglycerophosphocholine (16:1) → monolysocardiolipin (2-16:1, 3-16:0, 4-16:1) + phosphatidylcholine (1-16:1, 2-18:1)  (mitochondrial membrane)
   Genes: TAZ1

547. MLCL (2-16:1, 3-16:0, 4-16:1):PC (1-18:0, 2-18:1) acyltransferase, mitochondrial membrane (r_2626), EC 2.3.1.23
   monolysocardiolipin (2-16:1, 3-16:0, 4-16:1) + phosphatidylcholine (1-18:0, 2-18:1) → cardiolipin (1-18:1, 2-16:1, 3-16:0, 4-16:1) + 1-acylglycerophosphocholine (18:0)  (mitochondrial membrane)
   Genes: TAZ1

548. MLCL (2-16:1, 3-16:0, 4-16:1):PC (1-18:0, 2-18:1) acyltransferase, mitochondrial membrane (reversible) (r_2626_REV), EC 2.3.1.23
   cardiolipin (1-18:1, 2-16:1, 3-16:0, 4-16:1) + 1-acylglycerophosphocholine (18:0) → monolysocardiolipin (2-16:1, 3-16:0, 4-16:1) + phosphatidylcholine (1-18:0, 2-18:1)  (mitochondrial membrane)
   Genes: TAZ1

549. MLCL (2-16:1, 3-16:0, 4-18:1):PC (1-18:0, 2-18:1) acyltransferase, mitochondrial membrane (r_2658), EC 2.3.1.23
   monolysocardiolipin (2-16:1, 3-16:0, 4-18:1) + phosphatidylcholine (1-18:0, 2-18:1) → cardiolipin (1-18:1, 2-16:1, 3-16:0, 4-18:1) + 1-acylglycerophosphocholine (18:0)  (mitochondrial membrane)
   Genes: TAZ1

550. MLCL (2-16:1, 3-16:0, 4-18:1):PC (1-16:0, 2-18:1) acyltransferase, mitochondrial membrane (reversible) (r_2656_REV), EC 2.3.1.23
   cardiolipin (1-18:1, 2-16:1, 3-16:0, 4-18:1) + 1-acylglycerophosphocholine (16:0) → monolysocardiolipin (2-16:1, 3-16:0, 4-18:1) + phosphatidylcholine (1-16:0, 2-18:1)  (mitochondrial membrane)
   Genes: TAZ1

551. MLCL (2-16:1, 3-16:0, 4-18:1):PC (1-16:0, 2-16:1) acyltransferase, mitochondrial membrane (r_2652), EC 2.3.1.23
   monolysocardiolipin (2-16:1, 3-16:0, 4-18:1) + phosphatidylcholine (1-16:0, 2-16:1) → cardiolipin (1-16:1, 2-16:1, 3-16:0, 4-18:1) + 1-acylglycerophosphocholine (16:0)  (mitochondrial membrane)
   Genes: TAZ1

552. CL (1-16:1, 2-16:1, 3-16:0, 4-18:1) phospholipase (3-position), mitochondrial membrane (r_2607), EC 3.5.1.-
   H2O + cardiolipin (1-16:1, 2-16:1, 3-16:0, 4-18:1) → H+ + palmitate + monolysocardiolipin (1-16:1, 2-16:1, 4-18:1)  (mitochondrial membrane)
   Genes: CLD1

553. MLCL (1-16:1, 2-16:1, 4-18:1):PC (1-16:0, 2-16:1) acyltransferase, mitochondrial membrane (r_2740), EC 2.3.1.23
   monolysocardiolipin (1-16:1, 2-16:1, 4-18:1) + phosphatidylcholine (1-16:0, 2-16:1) → cardiolipin (1-16:1, 2-16:1, 3-16:1, 4-18:1) + 1-acylglycerophosphocholine (16:0)  (mitochondrial membrane)
   Genes: TAZ1

554. MLCL (1-16:1, 2-16:1, 4-18:1):PC (1-16:0, 2-16:1) acyltransferase, mitochondrial membrane (reversible) (r_2740_REV), EC 2.3.1.23
   cardiolipin (1-16:1, 2-16:1, 3-16:1, 4-18:1) + 1-acylglycerophosphocholine (16:0) → monolysocardiolipin (1-16:1, 2-16:1, 4-18:1) + phosphatidylcholine (1-16:0, 2-16:1)  (mitochondrial membrane)
   Genes: TAZ1

555. MLCL (1-16:1, 2-16:1, 4-18:1):PC (1-16:1, 2-16:1) acyltransferase, mitochondrial membrane (r_2741), EC 2.3.1.23
   monolysocardiolipin (1-16:1, 2-16:1, 4-18:1) + phosphatidylcholine (1-16:1, 2-16:1) → cardiolipin (1-16:1, 2-16:1, 3-16:1, 4-18:1) + 1-acylglycerophosphocholine (16:1)  (mitochondrial membrane)
   Genes: TAZ1

556. MLCL (1-16:1, 2-16:1, 4-18:1):PC (1-16:1, 2-16:1) acyltransferase, mitochondrial membrane (reversible) (r_2741_REV), EC 2.3.1.23
   cardiolipin (1-16:1, 2-16:1, 3-16:1, 4-18:1) + 1-acylglycerophosphocholine (16:1) → monolysocardiolipin (1-16:1, 2-16:1, 4-18:1) + phosphatidylcholine (1-16:1, 2-16:1)  (mitochondrial membrane)
   Genes: TAZ1

557. MLCL (1-16:1, 2-16:1, 4-18:1):PC (1-18:0, 2-16:1) acyltransferase, mitochondrial membrane (r_2742), EC 2.3.1.23
   monolysocardiolipin (1-16:1, 2-16:1, 4-18:1) + phosphatidylcholine (1-18:0, 2-16:1) → cardiolipin (1-16:1, 2-16:1, 3-16:1, 4-18:1) + 1-acylglycerophosphocholine (18:0)  (mitochondrial membrane)
   Genes: TAZ1

558. MLCL (1-16:1, 2-16:1, 4-18:1):PC (1-18:0, 2-16:1) acyltransferase, mitochondrial membrane (reversible) (r_2742_REV), EC 2.3.1.23
   cardiolipin (1-16:1, 2-16:1, 3-16:1, 4-18:1) + 1-acylglycerophosphocholine (18:0) → monolysocardiolipin (1-16:1, 2-16:1, 4-18:1) + phosphatidylcholine (1-18:0, 2-16:1)  (mitochondrial membrane)
   Genes: TAZ1

559. MLCL (1-16:1, 2-16:1, 4-18:1):PC (1-18:1, 2-16:1) acyltransferase, mitochondrial membrane (r_2743), EC 2.3.1.23
   monolysocardiolipin (1-16:1, 2-16:1, 4-18:1) + phosphatidylcholine (1-18:1, 2-16:1) → cardiolipin (1-16:1, 2-16:1, 3-16:1, 4-18:1) + 1-acylglycerophosphocholine (18:1)  (mitochondrial membrane)
   Genes: TAZ1

560. MLCL (1-16:1, 2-16:1, 4-18:1):PC (1-18:1, 2-16:1) acyltransferase, mitochondrial membrane (reversible) (r_2743_REV), EC 2.3.1.23
   cardiolipin (1-16:1, 2-16:1, 3-16:1, 4-18:1) + 1-acylglycerophosphocholine (18:1) → monolysocardiolipin (1-16:1, 2-16:1, 4-18:1) + phosphatidylcholine (1-18:1, 2-16:1)  (mitochondrial membrane)
   Genes: TAZ1

561. MLCL (1-16:1, 2-16:1, 4-18:1):PC (1-16:0, 2-18:1) acyltransferase, mitochondrial membrane (r_2744), EC 2.3.1.23
   monolysocardiolipin (1-16:1, 2-16:1, 4-18:1) + phosphatidylcholine (1-16:0, 2-18:1) → 1-acylglycerophosphocholine (16:0) + cardiolipin (1-16:1, 2-16:1, 3-18:1, 4-18:1)  (mitochondrial membrane)
   Genes: TAZ1

562. MLCL (2-16:1, 3-16:0, 4-18:1):PC (1-16:0, 2-16:1) acyltransferase, mitochondrial membrane (reversible) (r_2652_REV), EC 2.3.1.23
   cardiolipin (1-16:1, 2-16:1, 3-16:0, 4-18:1) + 1-acylglycerophosphocholine (16:0) → monolysocardiolipin (2-16:1, 3-16:0, 4-18:1) + phosphatidylcholine (1-16:0, 2-16:1)  (mitochondrial membrane)
   Genes: TAZ1

563. MLCL (2-16:1, 3-16:0, 4-18:1):PC (1-16:1, 2-16:1) acyltransferase, mitochondrial membrane (r_2653), EC 2.3.1.23
   monolysocardiolipin (2-16:1, 3-16:0, 4-18:1) + phosphatidylcholine (1-16:1, 2-16:1) → cardiolipin (1-16:1, 2-16:1, 3-16:0, 4-18:1) + 1-acylglycerophosphocholine (16:1)  (mitochondrial membrane)
   Genes: TAZ1

564. MLCL (2-16:1, 3-16:0, 4-18:1):PC (1-16:1, 2-16:1) acyltransferase, mitochondrial membrane (reversible) (r_2653_REV), EC 2.3.1.23
   cardiolipin (1-16:1, 2-16:1, 3-16:0, 4-18:1) + 1-acylglycerophosphocholine (16:1) → monolysocardiolipin (2-16:1, 3-16:0, 4-18:1) + phosphatidylcholine (1-16:1, 2-16:1)  (mitochondrial membrane)
   Genes: TAZ1

565. MLCL (2-16:1, 3-16:0, 4-18:1):PC (1-18:0, 2-16:1) acyltransferase, mitochondrial membrane (r_2654), EC 2.3.1.23
   monolysocardiolipin (2-16:1, 3-16:0, 4-18:1) + phosphatidylcholine (1-18:0, 2-16:1) → cardiolipin (1-16:1, 2-16:1, 3-16:0, 4-18:1) + 1-acylglycerophosphocholine (18:0)  (mitochondrial membrane)
   Genes: TAZ1

566. MLCL (2-16:1, 3-16:0, 4-18:1):PC (1-18:0, 2-16:1) acyltransferase, mitochondrial membrane (reversible) (r_2654_REV), EC 2.3.1.23
   cardiolipin (1-16:1, 2-16:1, 3-16:0, 4-18:1) + 1-acylglycerophosphocholine (18:0) → monolysocardiolipin (2-16:1, 3-16:0, 4-18:1) + phosphatidylcholine (1-18:0, 2-16:1)  (mitochondrial membrane)
   Genes: TAZ1

567. MLCL (2-16:1, 3-16:0, 4-18:1):PC (1-18:1, 2-16:1) acyltransferase, mitochondrial membrane (r_2655), EC 2.3.1.23
   monolysocardiolipin (2-16:1, 3-16:0, 4-18:1) + phosphatidylcholine (1-18:1, 2-16:1) → cardiolipin (1-16:1, 2-16:1, 3-16:0, 4-18:1) + 1-acylglycerophosphocholine (18:1)  (mitochondrial membrane)
   Genes: TAZ1

568. MLCL (2-16:1, 3-16:0, 4-18:1):PC (1-18:1, 2-16:1) acyltransferase, mitochondrial membrane (reversible) (r_2655_REV), EC 2.3.1.23
   cardiolipin (1-16:1, 2-16:1, 3-16:0, 4-18:1) + 1-acylglycerophosphocholine (18:1) → monolysocardiolipin (2-16:1, 3-16:0, 4-18:1) + phosphatidylcholine (1-18:1, 2-16:1)  (mitochondrial membrane)
   Genes: TAZ1

569. MLCL (2-16:1, 3-16:0, 4-18:1):PC (1-16:0, 2-18:1) acyltransferase, mitochondrial membrane (r_2656), EC 2.3.1.23
   monolysocardiolipin (2-16:1, 3-16:0, 4-18:1) + phosphatidylcholine (1-16:0, 2-18:1) → cardiolipin (1-18:1, 2-16:1, 3-16:0, 4-18:1) + 1-acylglycerophosphocholine (16:0)  (mitochondrial membrane)
   Genes: TAZ1

570. MLCL (2-16:1, 3-16:0, 4-18:1):PC (1-16:1, 2-18:1) acyltransferase, mitochondrial membrane (reversible) (r_2657_REV), EC 2.3.1.23
   cardiolipin (1-18:1, 2-16:1, 3-16:0, 4-18:1) + 1-acylglycerophosphocholine (16:1) → monolysocardiolipin (2-16:1, 3-16:0, 4-18:1) + phosphatidylcholine (1-16:1, 2-18:1)  (mitochondrial membrane)
   Genes: TAZ1

571. MLCL (2-16:1, 3-16:0, 4-18:1):PC (1-16:1, 2-18:1) acyltransferase, mitochondrial membrane (r_2657), EC 2.3.1.23
   monolysocardiolipin (2-16:1, 3-16:0, 4-18:1) + phosphatidylcholine (1-16:1, 2-18:1) → cardiolipin (1-18:1, 2-16:1, 3-16:0, 4-18:1) + 1-acylglycerophosphocholine (16:1)  (mitochondrial membrane)
   Genes: TAZ1

572. MLCL (2-16:1, 3-16:0, 4-18:1):PC (1-18:0, 2-18:1) acyltransferase, mitochondrial membrane (reversible) (r_2658_REV), EC 2.3.1.23
   cardiolipin (1-18:1, 2-16:1, 3-16:0, 4-18:1) + 1-acylglycerophosphocholine (18:0) → monolysocardiolipin (2-16:1, 3-16:0, 4-18:1) + phosphatidylcholine (1-18:0, 2-18:1)  (mitochondrial membrane)
   Genes: TAZ1

573. MLCL (2-18:1, 3-16:0, 4-16:1):PC (1-18:0, 2-18:1) acyltransferase, mitochondrial membrane (r_2674), EC 2.3.1.23
   monolysocardiolipin (2-18:1, 3-16:0, 4-16:1) + phosphatidylcholine (1-18:0, 2-18:1) → 1-acylglycerophosphocholine (18:0) + cardiolipin (1-18:1, 2-18:1, 3-16:0, 4-16:1)  (mitochondrial membrane)
   Genes: TAZ1

574. MLCL (2-18:1, 3-16:0, 4-16:1):PC (1-18:0, 2-16:1) acyltransferase, mitochondrial membrane (reversible) (r_2670_REV), EC 2.3.1.23
   cardiolipin (1-16:1, 2-18:1, 3-16:0, 4-16:1) + 1-acylglycerophosphocholine (18:0) → monolysocardiolipin (2-18:1, 3-16:0, 4-16:1) + phosphatidylcholine (1-18:0, 2-16:1)  (mitochondrial membrane)
   Genes: TAZ1

575. MLCL (2-18:1, 3-16:0, 4-16:1):PC (1-16:0, 2-16:1) acyltransferase, mitochondrial membrane (r_2668), EC 2.3.1.23
   monolysocardiolipin (2-18:1, 3-16:0, 4-16:1) + phosphatidylcholine (1-16:0, 2-16:1) → cardiolipin (1-16:1, 2-18:1, 3-16:0, 4-16:1) + 1-acylglycerophosphocholine (16:0)  (mitochondrial membrane)
   Genes: TAZ1

576. CL (1-16:1, 2-18:1, 3-16:0, 4-16:1) phospholipase (3-position), mitochondrial membrane (r_2617), EC 3.5.1.-
   H2O + cardiolipin (1-16:1, 2-18:1, 3-16:0, 4-16:1) → H+ + palmitate + monolysocardiolipin (1-16:1, 2-18:1, 4-16:1)  (mitochondrial membrane)
   Genes: CLD1

577. MLCL (1-16:1, 2-18:1, 4-16:1):PC (1-16:0, 2-16:1) acyltransferase, mitochondrial membrane (r_2796), EC 2.3.1.23
   monolysocardiolipin (1-16:1, 2-18:1, 4-16:1) + phosphatidylcholine (1-16:0, 2-16:1) → cardiolipin (1-16:1, 2-18:1, 3-16:1, 4-16:1) + 1-acylglycerophosphocholine (16:0)  (mitochondrial membrane)
   Genes: TAZ1

578. MLCL (2-18:1, 3-16:1, 4-16:1):PC (1-16:0, 2-16:1) acyltransferase, mitochondrial membrane (reversible) (r_2676_REV), EC 2.3.1.23
   cardiolipin (1-16:1, 2-18:1, 3-16:1, 4-16:1) + 1-acylglycerophosphocholine (16:0) → monolysocardiolipin (2-18:1, 3-16:1, 4-16:1) + phosphatidylcholine (1-16:0, 2-16:1)  (mitochondrial membrane)
   Genes: TAZ1

579. MLCL (2-18:1, 3-16:1, 4-16:1):PC (1-16:0, 2-16:1) acyltransferase, mitochondrial membrane (r_2676), EC 2.3.1.23
   monolysocardiolipin (2-18:1, 3-16:1, 4-16:1) + phosphatidylcholine (1-16:0, 2-16:1) → cardiolipin (1-16:1, 2-18:1, 3-16:1, 4-16:1) + 1-acylglycerophosphocholine (16:0)  (mitochondrial membrane)
   Genes: TAZ1

580. MLCL (2-18:1, 3-16:1, 4-16:1):PC (1-16:1, 2-16:1) acyltransferase, mitochondrial membrane (reversible) (r_2677_REV), EC 2.3.1.23
   cardiolipin (1-16:1, 2-18:1, 3-16:1, 4-16:1) + 1-acylglycerophosphocholine (16:1) → monolysocardiolipin (2-18:1, 3-16:1, 4-16:1) + phosphatidylcholine (1-16:1, 2-16:1)  (mitochondrial membrane)
   Genes: TAZ1

581. MLCL (2-18:1, 3-16:1, 4-16:1):PC (1-16:1, 2-16:1) acyltransferase, mitochondrial membrane (r_2677), EC 2.3.1.23
   monolysocardiolipin (2-18:1, 3-16:1, 4-16:1) + phosphatidylcholine (1-16:1, 2-16:1) → cardiolipin (1-16:1, 2-18:1, 3-16:1, 4-16:1) + 1-acylglycerophosphocholine (16:1)  (mitochondrial membrane)
   Genes: TAZ1

582. MLCL (2-18:1, 3-16:1, 4-16:1):PC (1-18:0, 2-16:1) acyltransferase, mitochondrial membrane (reversible) (r_2678_REV), EC 2.3.1.23
   cardiolipin (1-16:1, 2-18:1, 3-16:1, 4-16:1) + 1-acylglycerophosphocholine (18:0) → monolysocardiolipin (2-18:1, 3-16:1, 4-16:1) + phosphatidylcholine (1-18:0, 2-16:1)  (mitochondrial membrane)
   Genes: TAZ1

583. MLCL (2-18:1, 3-16:1, 4-16:1):PC (1-18:0, 2-16:1) acyltransferase, mitochondrial membrane (r_2678), EC 2.3.1.23
   monolysocardiolipin (2-18:1, 3-16:1, 4-16:1) + phosphatidylcholine (1-18:0, 2-16:1) → cardiolipin (1-16:1, 2-18:1, 3-16:1, 4-16:1) + 1-acylglycerophosphocholine (18:0)  (mitochondrial membrane)
   Genes: TAZ1

584. MLCL (2-18:1, 3-16:1, 4-16:1):PC (1-18:1, 2-16:1) acyltransferase, mitochondrial membrane (reversible) (r_2679_REV), EC 2.3.1.23
   cardiolipin (1-16:1, 2-18:1, 3-16:1, 4-16:1) + 1-acylglycerophosphocholine (18:1) → monolysocardiolipin (2-18:1, 3-16:1, 4-16:1) + phosphatidylcholine (1-18:1, 2-16:1)  (mitochondrial membrane)
   Genes: TAZ1

585. MLCL (2-18:1, 3-16:1, 4-16:1):PC (1-18:1, 2-16:1) acyltransferase, mitochondrial membrane (r_2679), EC 2.3.1.23
   monolysocardiolipin (2-18:1, 3-16:1, 4-16:1) + phosphatidylcholine (1-18:1, 2-16:1) → cardiolipin (1-16:1, 2-18:1, 3-16:1, 4-16:1) + 1-acylglycerophosphocholine (18:1)  (mitochondrial membrane)
   Genes: TAZ1

586. MLCL (1-16:1, 2-18:1, 4-16:1):PC (1-16:0, 2-16:1) acyltransferase, mitochondrial membrane (reversible) (r_2796_REV), EC 2.3.1.23
   cardiolipin (1-16:1, 2-18:1, 3-16:1, 4-16:1) + 1-acylglycerophosphocholine (16:0) → monolysocardiolipin (1-16:1, 2-18:1, 4-16:1) + phosphatidylcholine (1-16:0, 2-16:1)  (mitochondrial membrane)
   Genes: TAZ1

587. MLCL (1-16:1, 2-18:1, 4-16:1):PC (1-16:1, 2-16:1) acyltransferase, mitochondrial membrane (r_2797), EC 2.3.1.23
   monolysocardiolipin (1-16:1, 2-18:1, 4-16:1) + phosphatidylcholine (1-16:1, 2-16:1) → cardiolipin (1-16:1, 2-18:1, 3-16:1, 4-16:1) + 1-acylglycerophosphocholine (16:1)  (mitochondrial membrane)
   Genes: TAZ1

588. MLCL (1-16:1, 2-18:1, 4-16:1):PC (1-16:1, 2-16:1) acyltransferase, mitochondrial membrane (reversible) (r_2797_REV), EC 2.3.1.23
   cardiolipin (1-16:1, 2-18:1, 3-16:1, 4-16:1) + 1-acylglycerophosphocholine (16:1) → monolysocardiolipin (1-16:1, 2-18:1, 4-16:1) + phosphatidylcholine (1-16:1, 2-16:1)  (mitochondrial membrane)
   Genes: TAZ1

589. MLCL (1-16:1, 2-18:1, 4-16:1):PC (1-18:0, 2-16:1) acyltransferase, mitochondrial membrane (r_2798), EC 2.3.1.23
   monolysocardiolipin (1-16:1, 2-18:1, 4-16:1) + phosphatidylcholine (1-18:0, 2-16:1) → cardiolipin (1-16:1, 2-18:1, 3-16:1, 4-16:1) + 1-acylglycerophosphocholine (18:0)  (mitochondrial membrane)
   Genes: TAZ1

590. MLCL (1-16:1, 2-18:1, 4-16:1):PC (1-18:0, 2-16:1) acyltransferase, mitochondrial membrane (reversible) (r_2798_REV), EC 2.3.1.23
   cardiolipin (1-16:1, 2-18:1, 3-16:1, 4-16:1) + 1-acylglycerophosphocholine (18:0) → monolysocardiolipin (1-16:1, 2-18:1, 4-16:1) + phosphatidylcholine (1-18:0, 2-16:1)  (mitochondrial membrane)
   Genes: TAZ1